Protein lipoylation via endogenous pathway in Ferrimonas sediminum

Class: Protein modification. Proteins placed by automatic annotation (unreviewed entries).

Sub-pathway: protein N(6)-(lipoyl)lysine from octanoyl-[acyl-carrier-protein]
Step 1 of 2: lipoyl(octanoyl) transferase (EC 2.3.1.181). Genes: lipB (SAMN04488540_104343, A0A1G8QLC6)
  octanoyl-[ACP] + L-lysyl-[protein] = N(6)-octanoyl-L-lysyl-[protein] + holo-[ACP] + H(+) [RHEA:17665]
Step 2 of 2: lipoyl synthase (EC 2.8.1.8). Genes: lipA (SAMN04488540_104344, A0A1G8QNB6)
  [[Fe-S] cluster scaffold protein carrying a second [4Fe-4S](2+) cluster] + N(6)-octanoyl-L-lysyl-[protein] + 2 oxidized [2Fe-2S]-[ferredoxin] + 2 S-adenosyl-L-methionine + 4 H(+) = [[Fe-S] cluster scaffold protein] + N(6)-[(R)-dihydrolipoyl]-L-lysyl-[protein] + 4 Fe(3+) + 2 hydrogen sulfide + 2 5'-deoxyadenosine + 2 L-methionine + 2 reduced [2Fe-2S]-[ferredoxin] [RHEA:16585]
